Organism: Cellulosimicrobium cellulans PSBB019, genome GCF_002162335.1 (Actinomycetota); 5 of 11 orthologous groups of one pathway present.

- ThiD, Hydroxymethylpyrimidine/phosphomethylpyrimidine kinase (COG0351; EC 2.7.1.49;EC 2.7.4.7): CBR64_RS17145 (WP_087471844.1, 321 aa), CBR64_RS20655 (WP_087472377.1, 272 aa)
  4-amino-5-hydroxymethyl-2-methylpyrimidine + ATP = 4-amino-2-methyl-5-(phosphooxymethyl)pyrimidine + ADP + H(+); 4-amino-2-methyl-5-(phosphooxymethyl)pyrimidine + ATP = 4-amino-2-methyl-5-(diphosphooxymethyl)pyrimidine + ADP
- ThiS, Sulfur carrier protein ThiS (COG2104): CBR64_RS13940 (WP_087472828.1, 77 aa)
- ThiE, Thiamine monophosphate synthase (COG0352; EC 2.5.1.3): CBR64_RS13950 (WP_087471367.1, 241 aa)
  (1) 2-[(2R,5Z)-2-carboxy-4-methylthiazol-5(2H)-ylidene]ethyl phosphate + 4-amino-2-methyl-5-(diphosphooxymethyl)pyrimidine + 2 H(+) = thiamine phosphate + CO2 + diphosphate. (2) 2-(2-carboxy-4-methylthiazol-5-yl)ethyl phosphate + 4-amino-2-methyl-5-(diphosphooxymethyl)pyrimidine + 2 H(+) = thiamine phosphate + CO2 + diphosphate. (3) 4-methyl-5-(2-phosphooxyethyl)-thiazole + 4-amino-2-methyl-5-(diphosphooxymethyl)pyrimidine + H(+) = thiamine phosphate + diphosphate
- ThiG, Thiazole synthase ThiGH, ThiG subunit (COG2022; EC 2.8.1.10): CBR64_RS13935 (WP_279627858.1, 281 aa)
  [ThiS sulfur-carrier protein]-C-terminal-Gly-aminoethanethioate + 2-iminoacetate + 1-deoxy-D-xylulose 5-phosphate = [ThiS sulfur-carrier protein]-C-terminal Gly-Gly + 2-[(2R,5Z)-2-carboxy-4-methylthiazol-5(2H)-ylidene]ethyl phosphate + 2 H2O + H(+)
- ThiL, Thiamine monophosphate kinase (COG0611; EC 2.7.4.16): CBR64_RS00910 (WP_087469366.1, 348 aa)
  thiamine phosphate + ATP = thiamine diphosphate + ADP
Not found in this genome: ThiC (COG0422), ThiI (COG0301), ThiH (COG1060), ThiM (COG2145), ThiN (COG1564), ThiR (COG1992)

Pathway or system: Thiamine biosynthesis.
